Organism: Paraburkholderia silviterrae. Proteins placed by automatic annotation (unreviewed entries).

Member: deoxyribokinase (EC 2.7.1.229). Genes: rbsK (EYW47_07115, A0A4R5MFI4)
  2-deoxy-D-ribose + ATP = 2-deoxy-D-ribose 5-phosphate + ADP + H(+) [RHEA:30871]

Pathway: D-ribose degradation (carbohydrate metabolism) in Paraburkholderia silviterrae.
